Two-component system - Deinococcus sp. AJ005
KEGG pathway dein02020
Organism: Deinococcus sp. AJ005 (Prokaryotes > Bacteria > Deinococcota > Deinococcus)
Projected from a reference pathway through KEGG orthologs, so not all of it need apply to this organism.
Class: Environmental Information Processing > Signal transduction

Interactions and regulation (reference wiring, genes placed by orthology):
  Key: -> activation, -| inhibition, => induced expression, =| repressed expression, --- binding, -+- dissociation, ..> indirect effect, -/- lost interaction, ... state change.
  Potassium cation -> DAAJ005_18775 [kdpD]/DAAJ005_18800 [kdpD]
  DAAJ005_12520 [desK] -> DAAJ005_12515 [desR] (phosphorylation)
  the complex of DAAJ005_00995 [pilJ]/DAAJ005_01000 [pilJ] + DAAJ005_00990 [chpA] -> DAAJ005_01010 [pilH] (phosphorylation)
  Oxygen is linked to DAAJ005_04060 [fixL] (relation type not given)
  DAAJ005_04060 [fixL] -> DAAJ005_04055 [fixJ] (phosphorylation)

Genes:
  DAAJ005_07670: response regulator transcription factor [K07658]
  pstS (DAAJ005_09535): phosphate ABC transporter substrate-binding protein PstS [K02040]
  DAAJ005_13725: trypsin-like peptidase domain-containing protein [K04771; EC 3.4.21.107]
  DAAJ005_04135: serine protease [K04771; EC 3.4.21.107]
  DAAJ005_06910: serine protease [K04771; EC 3.4.21.107]
  DAAJ005_04885: PDZ domain-containing protein [K04771; EC 3.4.21.107]
  DAAJ005_05135: serine protease [K04771; EC 3.4.21.107]
  DAAJ005_03205: response regulator transcription factor [K07665]
  DAAJ005_18775: sensor histidine kinase KdpD [K07646; EC 2.7.13.3]
  DAAJ005_18800: HAMP domain-containing histidine kinase [K07646; EC 2.7.13.3]
  kdpA (DAAJ005_18790): potassium-transporting ATPase subunit A [K01546]
  kdpB (DAAJ005_18785): potassium-transporting ATPase subunit KdpB [K01547; EC 7.2.2.6]
  kdpC (DAAJ005_18780): potassium-transporting ATPase subunit KdpC [K01548]
  kdpF (DAAJ005_18795): K(+)-transporting ATPase subunit F [K01545]
  DAAJ005_10300: tripartite tricarboxylate transporter permease [K07793]
  DAAJ005_10295: tripartite tricarboxylate transporter TctB family protein [K07794]
  DAAJ005_10290: tripartite tricarboxylate transporter substrate binding protein [K07795]
  DAAJ005_07910: tripartite tricarboxylate transporter substrate binding protein [K07795]
  DAAJ005_06330: heme A synthase [K02259; EC 1.17.99.9]
  dnaA (DAAJ005_02070): chromosomal replication initiator protein DnaA [K02313]
  DAAJ005_11035: hypothetical protein [K18353]
  DAAJ005_07975: CoA ester lyase [K01644; EC 4.1.3.34]
  DAAJ005_08730: NAD-dependent malic enzyme [K00027; EC 1.1.1.38]
  DAAJ005_17850: NAD-dependent malic enzyme [K00027; EC 1.1.1.38]
  DAAJ005_08065: ATP-binding cassette domain-containing protein [K09697; EC 7.2.2.4]
  DAAJ005_08070: ABC transporter permease [K09696]
  DAAJ005_06570: response regulator transcription factor [K07684]
  DAAJ005_14350: response regulator transcription factor [K07684]
  DAAJ005_12520: sensor histidine kinase [K07778; EC 2.7.13.3]
  DAAJ005_12515: response regulator transcription factor [K07693]
  DAAJ005_03670: P-II family nitrogen regulator [K04751]
  DAAJ005_07815: glutamine synthetase [K01915; EC 6.3.1.2]
  DAAJ005_07825: glutamine synthetase type III [K01915; EC 6.3.1.2]
  DAAJ005_10145: acetyl-CoA C-acetyltransferase [K00626; EC 2.3.1.9]
  DAAJ005_07455: acetyl-CoA C-acyltransferase [K00626; EC 2.3.1.9]
  DAAJ005_16475: acetyl-CoA C-acetyltransferase [K00626; EC 2.3.1.9]
  DAAJ005_17040: type II secretion system protein [K02650]
  DAAJ005_17045: type II secretion system protein [K02650]
  DAAJ005_17050: prepilin-type N-terminal cleavage/methylation domain-containing protein [K02650]
  DAAJ005_01005: chemotaxis protein CheW [K03408]
  DAAJ005_00995: HAMP domain-containing protein [K02660]
  DAAJ005_01000: methyl-accepting chemotaxis protein [K02660]
  DAAJ005_00990: response regulator [K06596]
  DAAJ005_01010: response regulator [K02658]
  DAAJ005_04060: hypothetical protein [K14986; EC 2.7.13.3]
  DAAJ005_04055: response regulator transcription factor [K14987]
  DAAJ005_13805: Crp/Fnr family transcriptional regulator [K10914]
  DAAJ005_02445: Crp/Fnr family transcriptional regulator [K10914]
  DAAJ005_00775: c-type cytochrome [K00412]
  DAAJ005_01165: TolC family protein [K12340]
  DAAJ005_15540: low molecular weight phosphotyrosine protein phosphatase [K25307; EC 3.1.3.48]
  DAAJ005_08945: UDP-N-acetylglucosamine 2-epimerase (non-hydrolyzing) [K01791; EC 5.1.3.14]
  DAAJ005_09730: glycosyl hydrolase [K01179; EC 3.2.1.4]
